Tricarboxylic acid cycle in Flavobacterium defluvii

Class: Carbohydrate metabolism. Proteins placed by automatic annotation (unreviewed entries).

Sub-pathway: (S)-malate from fumarate
Step 1 of 1: fumarate hydratase (EC 4.2.1.2). Genes: fumC (SAMN05443663_105289, A0A1M5QBC2)
  (S)-malate = fumarate + H2O [RHEA:12460]

Sub-pathway: oxaloacetate from (S)-malate (quinone route)
Step 1 of 1: malate dehydrogenase (quinone) (EC 1.1.5.4). Genes: mqo (SAMN05443663_102137, A0A1M5HT29)
  (S)-malate + a quinone = a quinol + oxaloacetate [RHEA:46012]

Sub-pathway: isocitrate from oxaloacetate
Step 1 of 2: citrate synthase (unknown stereospecificity) (EC 2.3.3.16); citrate (Si)-synthase (EC 2.3.3.1). Genes: SAMN05443663_113106 (A0A1M5WEZ1)
  oxaloacetate + acetyl-CoA + H2O = citrate + CoA + H(+) [RHEA:16845]
Step 2 of 2: aconitate hydratase (EC 4.2.1.3). Genes: SAMN05443663_11269 (A0A1M5W166)
  citrate = D-threo-isocitrate [RHEA:10336]

Sub-pathway: succinate from succinyl-CoA (ligase route)
Step 1 of 1: succinate--CoA ligase (ADP-forming) (EC 6.2.1.5); succinate--CoA ligase (GDP-forming) (EC 6.2.1.4). Genes: sucC (SAMN05443663_106177, A0A1M5RCW8), sucD (SAMN05443663_10863, A0A1M5TJB3)
  succinate + ATP + CoA = succinyl-CoA + ADP + phosphate [RHEA:17661]
  GTP + succinate + CoA = succinyl-CoA + GDP + phosphate [RHEA:22120]
